Phospholipid metabolism in Pseudoponticoccus marisrubri

Class: Lipid metabolism. Proteins placed by automatic annotation (unreviewed entries).

Member: acyl phosphate:glycerol-3-phosphate acyltransferase (EC 2.3.1.275). Genes: plsY (AVJ23_16425, A0A0W7WGN9)
  an acyl phosphate + sn-glycerol 3-phosphate = a 1-acyl-sn-glycero-3-phosphate + phosphate [RHEA:34075]
Member: phosphate acyltransferase (EC 2.3.1.274). Genes: plsX (AVJ23_04110, A0A0W7WMG3)
  a fatty acyl-[ACP] + phosphate = an acyl phosphate + holo-[ACP] [RHEA:42292]
